Starch and sucrose metabolism in Picosynechococcus sp. PCC 7002
Subsystem of KBase model GCF_000019485.1, a genome-scale metabolic model of Picosynechococcus sp. PCC 7002. It holds 6 reactions and 4 genes.
The model file names no subsystems; reactions are grouped by the subsystem or pathway that their identifiers have in BiGG, VMH, KEGG or MetaCyc, so a group may be only a fragment of its pathway.

- beta-D-Glucose 1-phosphate ⇌ beta-D-Glucose 6-phosphate in the cytosol. beta-D-Glucose 1-phosphate 1,6-phosphomutase (EC 5.4.2.6), encoded by SYNPCC7002_RS01260.
- Maltose + Amylotriose ⇌ D-Glucose + Maltotetraose in the cytosol. Amylomaltase (maltotriose) (EC 2.4.1.25, 2.4.1.8, 3.2.1.20), encoded by SYNPCC7002_RS01625.
- Maltose + Maltotetraose ⇌ D-Glucose + Maltopentaose in the cytosol. Amylomaltase (maltotetraose) (EC 2.4.1.25, 2.4.1.8, 3.2.1.20), encoded by SYNPCC7002_RS01625.
- Maltose + Maltopentaose ⇌ D-Glucose + Maltohexaose in the cytosol. Amylomaltase (maltopentaose) (EC 2.4.1.25, 2.4.1.8, 3.2.1.20), encoded by SYNPCC7002_RS01625.
- Phosphate + Sucrose ⇌ D-Fructose + Glucose-1-phosphate in the cytosol. sucrose:phosphate alpha-D-glucosyltransferase (EC 2.4.1.7), encoded by SYNPCC7002_RS04420.
- ATP + Glucose-1-phosphate ⇌ PPi + ADPglucose in the cytosol. ATP:alpha-D-glucose-1-phosphate adenylyltransferase (EC 2.7.7.27), encoded by SYNPCC7002_RS00475.